Organism: Micromonas commoda
Source: MapMan bin assignment (PLAZA 5.0)

Genes assigned to this bin (1):
- MCO13G333

MapMan bin: Vesicle trafficking > endocytic trafficking > Retromer-mediated protein recycling > Retromer complex > component VPS26
Identifier: 22.4.2.1.3
Parent bin: Vesicle trafficking > endocytic trafficking > Retromer-mediated protein recycling > Retromer complex
